L-fucose degradation in Tessaracoccus aquimaris

Class: Carbohydrate degradation. Proteins placed by automatic annotation (unreviewed entries).

Sub-pathway: L-lactaldehyde and glycerone phosphate from L-fucose
Step 1 of 3: L-fucose isomerase (EC 5.3.1.25). Genes: fucI (BW730_12180, A0A1Q2CQ30)
  L-fucose = L-fuculose [RHEA:17233]
